# Vitamin B6 metabolism - Pyrococcus horikoshii
KEGG pathway pho00750
Organism: Pyrococcus horikoshii (Prokaryotes > Archaea > Methanobacteriota > Pyrococcus)
The steps and any description are KEGG's general ones. This genome's genes are matched to them by orthology.
Class: Metabolism > Metabolism of cofactors and vitamins

Reactions
  D-Ribose 5-phosphate + D-Glyceraldehyde 3-phosphate + L-Glutamine => Pyridoxal phosphate. D-Ribose 5-phosphate + D-Glyceraldehyde 3-phosphate + L-Glutamine <=> Pyridoxal phosphate + L-Glutamate + 3 H2O + Orthophosphate (R10089, EC 4.3.3.6). Catalysed by pyridoxal 5'-phosphate synthase pdxS subunit: PH1355; pyridoxal 5'-phosphate synthase pdxT subunit: PH1354.
  O-Phospho-4-hydroxy-L-threonine => 4-Hydroxy-L-threonine. O-Phospho-4-hydroxy-L-threonine + H2O <=> 4-Hydroxy-L-threonine + Orthophosphate (R05086, EC 4.2.3.1). Catalysed by threonine synthase: PH0857, PH1406, PH1627.

Modules complete in this genome
  Pyridoxal phosphate biosynthesis, R5P + glyceraldehyde-3P + glutamine => pyridoxal-P (M00916)
